Target: Khsrp
Organism: Mus musculus (translated from human by orthology)
Evidence: text mining, prediction, high-throughput screens or automatic expansion of pathway diagrams; not curated as such by hand
Identifier: Q3U0V1
Protein name: Far upstream element-binding protein 2

Text-mined or predicted regulation:
1. Phosphorylation at Ser182 by Mapk14 [KEA; PMID 17570479]